Chorismate biosynthesis in Thalassospira profundimaris

Class: Metabolic intermediate biosynthesis. Proteins placed by automatic annotation (unreviewed entries).

Sub-pathway: chorismate from D-erythrose 4-phosphate and phosphoenolpyruvate
Step 2 of 7: 3-dehydroquinate synthase (EC 4.2.3.4). Genes: aroB (TH30_06115, A0A367X2V9), aroB (TH25_06630, A0A367XEU3)
  7-phospho-2-dehydro-3-deoxy-D-arabino-heptonate = 3-dehydroquinate + phosphate [RHEA:21968]
Step 3 of 7: 3-dehydroquinate dehydratase (EC 4.2.1.10). Genes: aroQ (TH30_06840, A0A367X0M4), aroQ (TH30_00310, A0A367X5G7), aroQ (TH25_04400, A0A367XLZ6)
  3-dehydroquinate = 3-dehydroshikimate + H2O [RHEA:21096]
Step 4 of 7: shikimate dehydrogenase (NADP(+)) (EC 1.1.1.25). Genes: aroE (TH30_01905, A0A367X602), aroE (TH25_00840, A0A367XKJ4)
  shikimate + NADP(+) = 3-dehydroshikimate + NADPH + H(+) [RHEA:17737]
Step 5 of 7: shikimate kinase (EC 2.7.1.71). Genes: aroK (TH30_06110, A0A367X5N0), aroK (TH25_06625, A0A367XEX5)
  shikimate + ATP = 3-phosphoshikimate + ADP + H(+) [RHEA:13121]
Step 6 of 7: 3-phosphoshikimate 1-carboxyvinyltransferase (EC 2.5.1.19). Genes: aroA (TH25_22540, A0A367WM84), aroA (TH30_00910, A0A367X5H0)
  3-phosphoshikimate + phosphoenolpyruvate = 5-O-(1-carboxyvinyl)-3-phosphoshikimate + phosphate [RHEA:21256]
Step 7 of 7: chorismate synthase (EC 4.2.3.5). Genes: aroC (TH30_14630, A0A367WT24), aroC (TH25_11940, A0A367X9G1)
  5-O-(1-carboxyvinyl)-3-phosphoshikimate = chorismate + phosphate [RHEA:21020]
